A KEGG organism pathway
Organism: Chromobacterium paludis (Prokaryotes > Bacteria > Betaproteobacteria > Chromobacterium)
The steps and any description are KEGG's general ones. This genome's genes are matched to them by orthology.

Reaction sequence 1
1) Carbamoyl phosphate + L-Ornithine => L-Citrulline. Carbamoyl phosphate + L-Ornithine <=> Orthophosphate + L-Citrulline (R01398, EC 2.1.3.3). Catalysed by ornithine carbamoyltransferase: argF (FYK34_05115), FYK34_13675.
2) L-Citrulline + L-Aspartate => N-(L-Arginino)succinate. ATP + L-Citrulline + L-Aspartate <=> AMP + Diphosphate + N-(L-Arginino)succinate (R01954, EC 6.3.4.5). Catalysed by argininosuccinate synthase: FYK34_05120.
3) N-(L-Arginino)succinate => L-Arginine + Fumarate. N-(L-Arginino)succinate <=> Fumarate + L-Arginine (R01086, EC 4.3.2.1). Catalysed by argininosuccinate lyase: argH (FYK34_17495).

Reaction sequence 2 (genes listed for only part of it)
1) L-Glutamate => N-Acetyl-L-glutamate. Acetyl-CoA + L-Glutamate <=> CoA + N-Acetyl-L-glutamate (R00259, EC 2.3.1.1). Catalysed by glutamate N-acetyltransferase / amino-acid N-acetyltransferase: argJ (FYK34_16240); amino-acid N-acetyltransferase: FYK34_11155.
2) N-Acetyl-L-glutamate => N-Acetyl-L-glutamate 5-phosphate. ATP + N-Acetyl-L-glutamate <=> ADP + N-Acetyl-L-glutamate 5-phosphate (R02649, EC 2.7.2.8). Catalysed by acetylglutamate kinase: argB (FYK34_14300).
3) N-Acetyl-L-glutamate 5-phosphate => N-Acetyl-L-glutamate 5-semialdehyde. N-Acetyl-L-glutamate 5-semialdehyde + Orthophosphate + NADP+ <=> N-Acetyl-L-glutamate 5-phosphate + NADPH + H+ (R03443, EC 1.2.1.38). Catalysed by N-acetyl-gamma-glutamyl-phosphate reductase: FYK34_12945.
4) N-Acetyl-L-glutamate 5-semialdehyde => N-Acetylornithine. Reaction R02283. No gene is listed for this step.
5) N-Acetylornithine + Carbamoyl phosphate => N-Acetyl-L-citrulline. Reaction R07245. No gene is listed for this step.
6) N-Acetyl-L-citrulline => L-Citrulline. N-Acetyl-L-citrulline + H2O <=> Acetate + L-Citrulline (R09107, EC 3.5.1.16). Catalysed by acetylornithine deacetylase: argE (FYK34_07290).
7) L-Citrulline + L-Aspartate => N-(L-Arginino)succinate. Reaction R01954 (FYK34_05120), as in step 2 of reaction sequence 1.
8) N-(L-Arginino)succinate => L-Arginine + Fumarate. Reaction R01086 (argH), as in step 3 of reaction sequence 1.

Reaction sequence 3 (genes listed for only part of it)
1) L-Glutamate => N-Acetyl-L-glutamate. Reaction R00259 (argJ, FYK34_11155), as in step 1 of reaction sequence 2.
2) N-Acetyl-L-glutamate => N-Acetyl-L-glutamate 5-phosphate. Reaction R02649 (argB), as in step 2 of reaction sequence 2.
3) N-Acetyl-L-glutamate 5-phosphate => N-Acetyl-L-glutamate 5-semialdehyde. Reaction R03443 (FYK34_12945), as in step 3 of reaction sequence 2.
4) N-Acetyl-L-glutamate 5-semialdehyde => N-Acetylornithine. Reaction R02283. No gene is listed for this step.
5) N-Acetylornithine => L-Ornithine. N-Acetylornithine + H2O <=> Acetate + L-Ornithine (R00669, EC 3.5.1.16). Catalysed by acetylornithine deacetylase: argE. Alternatively: N-Acetylornithine + L-Glutamate <=> L-Ornithine + N-Acetyl-L-glutamate (R02282, EC 2.3.1.35). Catalysed by glutamate N-acetyltransferase / amino-acid N-acetyltransferase: argJ.

Reaction sequence 4 (genes listed for only part of it)
1) Ammonia => L-Glutamine. ATP + L-Glutamate + Ammonia <=> ADP + Orthophosphate + L-Glutamine (R00253, EC 6.3.1.2). Catalysed by glutamine synthetase: FYK34_07475, FYK34_18770, FYK34_02500, glnA (FYK34_12430).
2) L-Glutamine => Carbamoyl phosphate. 2 ATP + L-Glutamine + HCO3- + H2O <=> 2 ADP + Orthophosphate + L-Glutamate + Carbamoyl phosphate (R00575, EC 6.3.5.5). Catalysed by carbamoyl-phosphate synthase large subunit: carB (FYK34_13795); carbamoyl-phosphate synthase small subunit: carA (FYK34_13805).
3) Carbamoyl phosphate => L-Citrulline. Reaction R01398 (argF, FYK34_13675), as in step 1 of reaction sequence 1.
4) L-Citrulline => N-(L-Arginino)succinate. Reaction R01954 (FYK34_05120), as in step 2 of reaction sequence 1.
5) N-(L-Arginino)succinate => L-Arginine. Reaction R01086 (argH), as in step 3 of reaction sequence 1.
6) L-Arginine => CO2 + Ammonia. Reaction R13308. No gene is listed for this step.

Further reactions
- L-Arginine => L-Ornithine + Urea. L-Arginine + H2O <=> L-Ornithine + Urea (R00551, EC 3.5.3.1). Catalysed by arginase: FYK34_17595.
- L-Glutamate <=> Ammonia. L-Glutamate + NAD+ + H2O <=> 2-Oxoglutarate + Ammonia + NADH + H+ (R00243, EC 1.4.1.2). Catalysed by glutamate dehydrogenase: FYK34_09740.
- Ammonia <=> Carbamoyl phosphate. ATP + Ammonia + HCO3- <=> ADP + Carbamoyl phosphate + H2O (R00150, EC 2.7.2.2). Catalysed by carbamate kinase: arcC (FYK34_13670).
- L-Arginine <=> L-Citrulline. L-Arginine + H2O <=> L-Citrulline + Ammonia (R00552, EC 3.5.3.6). Catalysed by arginine deiminase: FYK34_13680.
- L-Glutamine => Ammonia. L-Glutamine + H2O <=> L-Glutamate + Ammonia (R00256, EC 3.5.1.2, 6.3.5.5). Catalysed by glutaminase: FYK34_19480; carbamoyl-phosphate synthase large subunit: carB; carbamoyl-phosphate synthase small subunit: carA.
- 2-Oxoglutarate => L-Glutamate. L-Alanine + 2-Oxoglutarate <=> Pyruvate + L-Glutamate (R00258, EC 2.6.1.2). Catalysed by alanine-synthesizing transaminase: FYK34_00645.

The pathway described above: Arginine biosynthesis - Chromobacterium paludis
KEGG pathway chrm00220
Class: Metabolism > Amino acid metabolism

Modules complete in this genome
- Arginine biosynthesis, ornithine => arginine (M00844)
